Organism: Mus musculus (translated from human by orthology)
Modification: phosphorylation

Substrates and sites (the sources may list a subunit or partner of the modifying enzyme):
- Sox9: Ser181 [SIGNOR; PMID 32277958]; Ser181 [PhosphoSite, SIGNOR; PMID 32277958]

Enzyme: Adck5
Protein name: Uncharacterized aarF domain-containing protein kinase 5